L-serine biosynthesis in Paracoccus suum

Class: Amino-acid biosynthesis. Proteins placed by automatic annotation (unreviewed entries).

Sub-pathway: L-serine from 3-phospho-D-glycerate
Step 1 of 3: phosphoglycerate dehydrogenase (EC 1.1.1.95). Genes: DRW48_05495 (A0A344PIK4)
  (2R)-3-phosphoglycerate + NAD(+) = 3-phosphooxypyruvate + NADH + H(+) [RHEA:12641]
Step 2 of 3: phosphoserine transaminase (EC 2.6.1.52). Genes: DRW48_05490 (A0A344PIK3)
  O-phospho-L-serine + 2-oxoglutarate = 3-phosphooxypyruvate + L-glutamate [RHEA:14329]
Step 3 of 3: phosphoserine phosphatase (EC 3.1.3.3). Genes: serB (DRW48_05485, A0A344PIK2)
  O-phospho-D-serine + H2O = D-serine + phosphate [RHEA:24873]
  O-phospho-L-serine + H2O = L-serine + phosphate [RHEA:21208]
